EMBL GEMs Mycobacterium sinense E1572: Purine and Pyrimidine Biosynthesis
Organism: Mycobacterium sinense E1572
21 reactions and 23 genes.
The model file names no subsystems; reactions are grouped by the subsystem or pathway that their identifiers have in BiGG, VMH, KEGG or MetaCyc, so a group may be only a fragment of its pathway.

- L-Aspartate + GTP + IMP -> N6-(1,2-Dicarboxyethyl)-AMP + GDP + 2 H+ + Phosphate in the cytosol. Adenylosuccinate synthase (EC 6.3.4.4), encoded by WP_064924397.1.
- N6-(1,2-Dicarboxyethyl)-AMP <-> AMP + Fumarate in the cytosol. Adenylsuccinate lyase (EC 4.3.2.2), encoded by WP_064924066.1.
- (S)-2-[5-Amino-1-(5-phospho-D-ribosyl)imidazole-4-carboxamido]succinate <-> 5-Amino-1-(5-Phospho-D-ribosyl)imidazole-4-carboxamide + Fumarate in the cytosol. Adenylosuccinate lyase (EC 4.3.2.2), encoded by WP_064924066.1.
- 10-Formyltetrahydrofolate + 5-Amino-1-(5-Phospho-D-ribosyl)imidazole-4-carboxamide <-> 5-Formamido-1-(5-phospho-D-ribosyl)imidazole-4-carboxamide + 5,6,7,8-Tetrahydrofolate in the cytosol. Phosphoribosylaminoimidazolecarboxamide formyltransferase (EC 2.1.2.3), encoded by WP_064920160.1.
- H2O + IMP <-> 5-Formamido-1-(5-phospho-D-ribosyl)imidazole-4-carboxamide in the cytosol. IMP cyclohydrolase (EC 3.5.4.10), encoded by WP_064920160.1.
- 10-Formyltetrahydrofolate + N1-(5-Phospho-D-ribosyl)glycinamide <-> N2-Formyl-N1-(5-phospho-D-ribosyl)glycinamide + H+ + 5,6,7,8-Tetrahydrofolate in the cytosol. Phosphoribosylglycinamide formyltransferase (EC 2.1.2.2), encoded by WP_064920161.1 or WP_064924393.1.
- ATP + N2-Formyl-N1-(5-phospho-D-ribosyl)glycinamide + L-Glutamine + H2O -> ADP + 2-(Formamido)-N1-(5-phospho-D-ribosyl)acetamidine + L-Glutamate + H+ + Phosphate in the cytosol. Phosphoribosylformylglycinamidine synthase (EC 6.3.5.3), encoded by WP_064921427.1 and WP_064924056.1.
- ATP + 2-(Formamido)-N1-(5-phospho-D-ribosyl)acetamidine -> ADP + 5-amino-1-(5-phospho-D-ribosyl)imidazole + 2 H+ + Phosphate in the cytosol. Phosphoribosylaminoimidazole synthase (EC 6.3.3.1), encoded by WP_064921444.1.
- L-Aspartate + Carbamoyl phosphate -> N-Carbamoyl-L-aspartate + H+ + Phosphate in the cytosol. Aspartate carbamoyltransferase (EC 2.1.3.2), encoded by WP_064921308.1.
- (S)-Dihydroorotate + H2O <-> N-Carbamoyl-L-aspartate + H+ in the cytosol. Dihydroorotase (EC 3.5.2.3), encoded by WP_064921307.1.
- ATP + L-Glutamine + H2O + UTP -> ADP + CTP + L-Glutamate + 2 H+ + Phosphate in the cytosol. CTP synthase (glutamine) (EC 6.3.4.2), encoded by WP_082952477.1.
- (S)-Dihydroorotate + Ubiquinone-8 -> Orotate + Ubiquinol-8 in the cytosol. Dihydoorotic acid dehydrogenase (quinone8), encoded by WP_064922389.1.
- Orotidine 5'-phosphate + Diphosphate <-> Orotate + 5-Phospho-alpha-D-ribose 1-diphosphate in the cytosol. Orotate phosphoribosyltransferase (EC 2.4.2.10), encoded by WP_064924406.1.
- L-Glutamine + H2O + 5-Phospho-alpha-D-ribose 1-diphosphate -> L-Glutamate + Diphosphate + 5-Phospho-beta-D-ribosylamine in the cytosol. Glutamine phosphoribosyldiphosphate amidotransferase (EC 2.4.2.14), encoded by WP_064920701.1 or WP_082952583.1.
- ATP + Glycine + 5-Phospho-beta-D-ribosylamine <-> ADP + N1-(5-Phospho-D-ribosyl)glycinamide + H+ + Phosphate in the cytosol. Phosphoribosylglycinamide synthase (EC 6.3.4.13), encoded by WP_064924074.1.
- ATP + Formate + N1-(5-Phospho-D-ribosyl)glycinamide -> ADP + N2-Formyl-N1-(5-phospho-D-ribosyl)glycinamide + H+ + Phosphate in the cytosol. GAR transformylase-T (EC 2.1.2.-), no gene assigned.
- (S)-Dihydroorotate + Menaquinone 8 -> Menaquinol 8 + Orotate in the cytosol. Dihydroorotic acid (menaquinone-8), encoded by WP_064922389.1.
- H2O + IMP + NAD+ -> H+ + NADH + Xanthosine 5'-phosphate in the cytosol. IMP dehydrogenase (EC 1.1.1.205), encoded by WP_064923341.1 or (WP_064919974.1 and WP_064921380.1 and WP_064921416.1).
- ATP + L-Glutamine + H2O + Xanthosine 5'-phosphate -> AMP + L-Glutamate + GMP + 2 H+ + Diphosphate in the cytosol. GMP synthase (EC 6.3.5.2), encoded by WP_064921377.1.
- H+ + Orotidine 5'-phosphate -> CO2 + UMP in the cytosol. Orotidine-5'-phosphate decarboxylase (EC 4.1.1.23), encoded by WP_064919945.1.
- 5-amino-1-(5-phospho-D-ribosyl)imidazole-4-carboxylate + L-Aspartate + ATP -> (S)-2-[5-Amino-1-(5-phospho-D-ribosyl)imidazole-4-carboxamido]succinate + ADP + H+ + Phosphate in the cytosol. Phosphoribosylaminoimidazolesuccinocarboxamide synthase (EC 6.3.2.6), encoded by WP_064924063.1.